Organism: Cedecea neteri. Proteins placed by automatic annotation (unreviewed entries).

Sub-pathway: adenosylcobalamin from cob(II)yrinate a,c-diamide
Step 2 of 7: corrinoid adenosyltransferase (EC 2.5.1.17). Genes: JT31_00090 (A0A089PRY9)
  2 cob(II)alamin + reduced [electron-transfer flavoprotein] + 2 ATP = 2 adenosylcob(III)alamin + 2 triphosphate + oxidized [electron-transfer flavoprotein] + 3 H(+) [RHEA:28671]
  2 cob(II)yrinate a,c diamide + reduced [electron-transfer flavoprotein] + 2 ATP = 2 adenosylcob(III)yrinate a,c-diamide + 2 triphosphate + oxidized [electron-transfer flavoprotein] + 3 H(+) [RHEA:11528]

Sub-pathway: precorrin-2 from uroporphyrinogen III
Step 1 of 1: uroporphyrinogen-III C-methyltransferase (EC 2.1.1.107); precorrin-2 dehydrogenase (EC 1.3.1.76); sirohydrochlorin ferrochelatase (EC 4.99.1.4). Genes: cysG (JT31_14030, A0A089Q5G6)
  uroporphyrinogen III + 2 S-adenosyl-L-methionine = precorrin-2 + 2 S-adenosyl-L-homocysteine + H(+) [RHEA:32459]
  precorrin-2 + NAD(+) = sirohydrochlorin + NADH + 2 H(+) [RHEA:15613]
  siroheme + 2 H(+) = sirohydrochlorin + Fe(2+) [RHEA:24360]

Pathway: adenosylcobalamin biosynthesis (cofactor biosynthesis) in Cedecea neteri.
